NAD(+) biosynthesis in Phoenix dactylifera

Class: Cofactor biosynthesis. Proteins placed by automatic annotation (unreviewed entries).

Sub-pathway: iminoaspartate from L-aspartate (oxidase route)
Step 1 of 1: L-aspartate oxidase (EC 1.4.3.16). Genes: LOC103701985 (A0A8B7BP03)
  L-aspartate + O2 = iminosuccinate + H2O2 [RHEA:25876]

Sub-pathway: nicotinate D-ribonucleotide from nicotinate
Step 1 of 1: nicotinate phosphoribosyltransferase (EC 6.3.4.21). Genes: LOC103701247 (A0A8B7BMA9), LOC120112456 (A0A8B9AM88)
  5-phospho-alpha-D-ribose 1-diphosphate + nicotinate + ATP + H2O = nicotinate beta-D-ribonucleotide + ADP + phosphate + diphosphate [RHEA:36163]

Sub-pathway: deamido-NAD(+) from nicotinate D-ribonucleotide
Step 1 of 1: nicotinate-nucleotide adenylyltransferase (EC 2.7.7.18); nicotinamide-nucleotide adenylyltransferase (EC 2.7.7.1). Genes: LOC103711854 (A0A8B7CCV6)
  nicotinate beta-D-ribonucleotide + ATP + H(+) = deamido-NAD(+) + diphosphate [RHEA:22860]
  beta-nicotinamide D-ribonucleotide + ATP + H(+) = diphosphate + NAD(+) [RHEA:21360]

Sub-pathway: NAD(+) from deamido-NAD(+) (L-Gln route)
Step 1 of 1: NAD(+) synthase (glutamine-hydrolyzing) (EC 6.3.5.1). Genes: LOC103715167 (A0A8B7CKA9)
  deamido-NAD(+) + L-glutamine + ATP + H2O = L-glutamate + AMP + diphosphate + NAD(+) + H(+) [RHEA:24384]

Sub-pathway: quinolinate from iminoaspartate
Step 1 of 1: quinolinate synthase (EC 2.5.1.72). Genes: LOC103709953 (A0A8B7C897)
  iminosuccinate + dihydroxyacetone phosphate = quinolinate + phosphate + 2 H2O + H(+) [RHEA:25888]

Not placed at a step:
Other members. Genes: LOC103717950 (A0A8B8ZAA5)
